TRNA-queuosine biosynthesis in Enterovirga aerilata

Class: tRNA modification. Proteins placed by automatic annotation (unreviewed entries).

Member: preQ1 synthase (EC 1.7.1.13). Genes: queF (HJG44_06040, A0A849I2U3)
  7-aminomethyl-7-carbaguanine + 2 NADP(+) = 7-cyano-7-carbaguanine + 2 NADPH + 3 H(+) [RHEA:13409]
Member: tRNA-guanosine(34) preQ1 transglycosylase (EC 2.4.2.29). Genes: tgt (HJG44_07805, A0A849I8H2)
  7-aminomethyl-7-carbaguanine + guanosine(34) in tRNA = 7-aminomethyl-7-carbaguanosine(34) in tRNA + guanine [RHEA:24104]
Member: S-adenosylmethionine:tRNA ribosyltransferase-isomerase (EC 2.4.99.17). Genes: queA (HJG44_07810, A0A849I4L2)
  7-aminomethyl-7-carbaguanosine(34) in tRNA + S-adenosyl-L-methionine = epoxyqueuosine(34) in tRNA + adenine + L-methionine + 2 H(+) [RHEA:32155]
Member: epoxyqueuosine reductase (EC 1.17.99.6). Genes: queG (HJG44_01490, A0A849I4L4)
  epoxyqueuosine(34) in tRNA + AH2 = queuosine(34) in tRNA + A + H2O [RHEA:32159]
